Tyrosine metabolism - Leptospira iowaensis
KEGG pathway liow00350
Organism: Leptospira iowaensis (Prokaryotes > Bacteria > Spirochaetota > Leptospira)
The steps and any description are KEGG's general ones. This genome's genes are matched to them by orthology.
Only part of this genome's gene assignments is listed here.
Class: Metabolism > Amino acid metabolism

[Reactions]
* L-Tyrosine <=> 3-(4-Hydroxyphenyl)pyruvate. L-Tyrosine + 2-Oxoglutarate <=> 3-(4-Hydroxyphenyl)pyruvate + L-Glutamate (R00734, EC 2.6.1.1, 2.6.1.9). Catalysed by aspartate aminotransferase: AB3N60_12905; histidinol-phosphate aminotransferase: hisC (AB3N60_09165).
